Purine nucleoside salvage in Nocardioides zhouii

Class: Purine metabolism. Proteins placed by automatic annotation (unreviewed entries).

Member: purine-nucleoside phosphorylase (EC 2.4.2.1). Genes: EUA94_12605 (A0A4Q2SWX9)
  a purine D-ribonucleoside + phosphate = a purine nucleobase + alpha-D-ribose 1-phosphate [RHEA:19805]
Member: purine-nucleoside phosphorylase (EC 2.4.2.1). Genes: EUA94_09630 (A0A4Q2T348)
  a purine 2'-deoxy-D-ribonucleoside + phosphate = a purine nucleobase + 2-deoxy-alpha-D-ribose 1-phosphate [RHEA:36431]
